Organism: Mesembrinibis cayennensis. Proteins placed by automatic annotation (unreviewed entries).

Member: glycogen(starch) synthase (EC 2.4.1.11). Genes: Gys2 (MESCAY_R01056, A0A7L0Q2A1)
  [(1->4)-alpha-D-glucosyl](n) + UDP-alpha-D-glucose = [(1->4)-alpha-D-glucosyl](n+1) + UDP + H(+) [RHEA:18549]
Member: UTP--glucose-1-phosphate uridylyltransferase (EC 2.7.7.9). Genes: Ugp2 (MESCAY_R09883, A0A7L0PG09)
  alpha-D-glucose 1-phosphate + UTP + H(+) = UDP-alpha-D-glucose + diphosphate [RHEA:19889]

Pathway: glycogen biosynthesis (glycan biosynthesis) in Mesembrinibis cayennensis.
